Organism: Bifidobacterium breve 689b
Source: Bifidobacterium_breve_689b_PGDB PathoLogic 1.0 (computationally predicted pathway/genome database)

Reaction steps:
1. phosphoenolpyruvate + D-erythrose 4-phosphate + H2O => 3-deoxy-D-arabino-heptulosonate 7-phosphate + phosphate (EC 2.5.1.54)
   enzyme: Phospho-2-dehydro-3-deoxyheptonate aldolase, Phe-sensitive, encoded by aroG_2 (KFKCNJGC_01761), aroG_1 (KFKCNJGC_01760)
2. 3-deoxy-D-arabino-heptulosonate 7-phosphate => 3-dehydroquinate + phosphate (EC 4.2.3.4)
   enzyme: 3-dehydroquinate synthase, encoded by aroB (KFKCNJGC_00931)

Genes (3): aroG_2, aroG_1, aroB

The pathway described above is: 3-dehydroquinate biosynthesis I

Identifier: PWY-6164
Pathway class: 3-Dehydroquinate Biosynthesis
Part of: chorismate biosynthesis I
Linked pathways: D-erythrose 4-phosphate -> pentose phosphate pathway (non-oxidative branch) I; 3-dehydroquinate -> chorismate biosynthesis from 3-dehydroquinate; phosphoenolpyruvate -> Glycolysis
Evidence: computational
